# Amino acid metabolism > biosynthesis > aspartate family > aspartate-derived amino acids > homoserine kinase

Organism: Glycine max
Source: MapMan bin assignment (PLAZA 5.0)

Genes assigned to this bin (1):
- LOC100789754 (homoserine kinase-like)

Identifier: 4.1.2.2.5
Parent bin: Amino acid metabolism > biosynthesis > aspartate family > aspartate-derived amino acids
